One subsystem of EMBL GEMs Flavobacterium degerlachei DSM 15718, a genome-scale metabolic model of Flavobacterium degerlachei DSM 15718: 3 reactions and 2 genes.
The model file names no subsystems; reactions are grouped by the subsystem or pathway that their identifiers have in BiGG, VMH, KEGG or MetaCyc, so a group may be only a fragment of its pathway.

1. B-ketoacyl synthetase (octadecanoate), EC 2.3.1.41
   Acetyl-CoA + 23 H+ + 8 Malonyl-CoA + 16 Nicotinamide adenine dinucleotide phosphate - reduced → 8 CO2 + 9 Coenzyme A + 7 H2O + 16 Nicotinamide adenine dinucleotide phosphate + Octadecanoate (n-C18:0)  (cytosol)
   Genes: WP_091429062.1 and WP_091434015.1

2. B-ketoacyl synthetase (n-C18:1)
   Acetyl-CoA + 22 H+ + 8 Malonyl-CoA + 15 Nicotinamide adenine dinucleotide phosphate - reduced → 8 CO2 + 9 Coenzyme A + 7 H2O + 15 Nicotinamide adenine dinucleotide phosphate + Octadecenoate (n-C18:1)  (cytosol)
   Genes: WP_091429062.1 and WP_091434015.1

3. B-ketoacyl synthetase (n-C16:1)
   Acetyl-CoA + 19 H+ + 7 Malonyl-CoA + 13 Nicotinamide adenine dinucleotide phosphate - reduced → 7 CO2 + 8 Coenzyme A + 6 H2O + Hexadecenoate (n-C16:1) + 13 Nicotinamide adenine dinucleotide phosphate  (cytosol)
   Genes: WP_091429062.1 and WP_091434015.1

Genes: WP_091429062.1, WP_091434015.1

Subsystem: Fatty acid synthesis